Regulon: Jcr4S00745.90 targets
Species: Jatropha curcas
Database: PlantRegMap
Method: promoter scan with the factor's binding motif, no further support

Genes with the motif in their promoter (344):
Jcr4S00007.260, Jcr4S00008.270, Jcr4S00009.20, Jcr4S00033.190, Jcr4S00038.190, Jcr4S00049.10, Jcr4S00057.240, Jcr4S00092.170, Jcr4S00093.40, Jcr4S00096.120, Jcr4S00096.160, Jcr4S00102.50, Jcr4S00110.30, Jcr4S00112.100, Jcr4S00121.80, Jcr4S00137.100, Jcr4S00137.90, Jcr4S00158.190, Jcr4S00159.30, Jcr4S00167.150, Jcr4S00167.50, Jcr4S00170.50, Jcr4S00206.10, Jcr4S00240.20, Jcr4S00241.130,
Jcr4S00252.20, Jcr4S00259.100, Jcr4S00295.120, Jcr4S00306.30, Jcr4S00323.90, Jcr4S00348.80, Jcr4S00350.50, Jcr4S00380.50, Jcr4S00382.20, Jcr4S00387.90, Jcr4S00388.130, Jcr4S00388.40, Jcr4S00456.80, Jcr4S00460.80, Jcr4S00572.130, Jcr4S00582.90, Jcr4S00599.80, Jcr4S00610.20, Jcr4S00617.10, Jcr4S00618.60, Jcr4S00618.70, Jcr4S00688.140, Jcr4S00691.20, Jcr4S00697.10, Jcr4S00704.70,
Jcr4S00724.90, Jcr4S00729.40, Jcr4S00735.50, Jcr4S00777.40, Jcr4S00795.70, Jcr4S00807.20, Jcr4S00811.40, Jcr4S00813.10, Jcr4S00823.60, Jcr4S00842.40, Jcr4S00870.10, Jcr4S00904.110, Jcr4S00921.30, Jcr4S00925.50, Jcr4S00937.20, Jcr4S00957.20, Jcr4S00960.10, Jcr4S01001.30, Jcr4S01003.20, Jcr4S01018.60, Jcr4S01045.120, Jcr4S01060.10, Jcr4S01166.40, Jcr4S01266.10, Jcr4S01266.30,
Jcr4S01269.20, Jcr4S01285.40, Jcr4S01286.10, Jcr4S01306.40, Jcr4S01337.50, Jcr4S01362.30, Jcr4S01407.20, Jcr4S01419.40, Jcr4S01431.40, Jcr4S01450.50, Jcr4S01474.30, Jcr4S01509.120, Jcr4S01569.70, Jcr4S01636.40, Jcr4S01692.10, Jcr4S01719.30, Jcr4S01728.20, Jcr4S01733.40, Jcr4S01740.30, Jcr4S01763.30, Jcr4S01851.20, Jcr4S01880.20, Jcr4S01906.50, Jcr4S01930.10, Jcr4S01941.20,
Jcr4S01965.10, Jcr4S01999.10, Jcr4S02134.30, Jcr4S02141.20, Jcr4S02146.10, Jcr4S02154.20, Jcr4S02158.50, Jcr4S02163.30, Jcr4S02246.10, Jcr4S02338.80, Jcr4S02373.50, Jcr4S02408.30, Jcr4S02438.20, Jcr4S02497.20, Jcr4S02662.50, Jcr4S02910.40, Jcr4S02956.10, Jcr4S03130.30, Jcr4S03222.10, Jcr4S03248.50, Jcr4S03271.20, Jcr4S03298.10, Jcr4S03337.20, Jcr4S03339.10, Jcr4S03343.10,
Jcr4S03473.10, Jcr4S03524.30, Jcr4S03552.50, Jcr4S03565.40, Jcr4S03577.30, Jcr4S03585.60, Jcr4S03737.40, Jcr4S03788.20, Jcr4S03790.10, Jcr4S03790.20, Jcr4S03837.10, Jcr4S04033.20, Jcr4S04045.30, Jcr4S04071.40, Jcr4S04071.50, Jcr4S04074.20, Jcr4S04087.30, Jcr4S04090.10, Jcr4S04115.30, Jcr4S04149.40, Jcr4S04178.30, Jcr4S04186.20, Jcr4S04186.40, Jcr4S04217.10, Jcr4S04243.40,
Jcr4S04252.20, Jcr4S04276.10, Jcr4S04281.20, Jcr4S04282.20, Jcr4S04375.30, Jcr4S04408.80, Jcr4S04462.20, Jcr4S04595.10, Jcr4S04708.40, Jcr4S04731.20, Jcr4S04795.20, Jcr4S04801.10, Jcr4S04923.20, Jcr4S04946.20, Jcr4S05085.60, Jcr4S05098.20, Jcr4S05144.10, Jcr4S05188.40, Jcr4S05273.10, Jcr4S05319.30, Jcr4S05339.20, Jcr4S05426.10, Jcr4S05426.40, Jcr4S05451.20, Jcr4S05470.10,
Jcr4S05481.30, Jcr4S05689.10, Jcr4S05705.10, Jcr4S05720.20, Jcr4S05803.20, Jcr4S05853.10, Jcr4S05912.10, Jcr4S06002.20, Jcr4S06047.30, Jcr4S06117.10, Jcr4S06124.10, Jcr4S06127.40, Jcr4S06148.30, Jcr4S06153.10, Jcr4S06566.10, Jcr4S06599.20, Jcr4S06611.10, Jcr4S06749.10, Jcr4S06784.10, Jcr4S06825.10, Jcr4S06853.20, Jcr4S06874.30, Jcr4S06877.10, Jcr4S06990.30, Jcr4S07215.50,
Jcr4S07223.20, Jcr4S07297.20, Jcr4S07300.30, Jcr4S07404.20, Jcr4S07472.10, Jcr4S07644.20, Jcr4S07831.10, Jcr4S07907.20, Jcr4S07922.30, Jcr4S08186.30, Jcr4S08261.30, Jcr4S08374.40, Jcr4S08395.20, Jcr4S08400.10, Jcr4S08430.10, Jcr4S08430.20, Jcr4S08599.40, Jcr4S08676.30, Jcr4S08879.20, Jcr4S09203.20, Jcr4S09211.10, Jcr4S09228.20, Jcr4S09306.10, Jcr4S09335.20, Jcr4S09341.20,
Jcr4S09341.30, Jcr4S09360.10, Jcr4S09470.30, Jcr4S09699.10, Jcr4S09706.30, Jcr4S09738.20, Jcr4S09857.50, Jcr4S09864.40, Jcr4S10317.10, Jcr4S10418.20, Jcr4S10701.10, Jcr4S10831.10, Jcr4S11081.10, Jcr4S11084.50, Jcr4S11246.10, Jcr4S11308.30, Jcr4S11738.10, Jcr4S12134.10, Jcr4S12196.10, Jcr4S12396.20, Jcr4S12402.30, Jcr4S12438.10, Jcr4S12531.20, Jcr4S12833.10, Jcr4S12843.20,
Jcr4S12984.30, Jcr4S13120.30, Jcr4S13128.20, Jcr4S13148.10, Jcr4S13312.10, Jcr4S13471.10, Jcr4S13486.10, Jcr4S13650.10, Jcr4S13806.10, Jcr4S13911.10, Jcr4S13956.10, Jcr4S14167.20, Jcr4S14168.10, Jcr4S14961.10, Jcr4S14983.10, Jcr4S15498.10, Jcr4S15568.20, Jcr4S15919.20, Jcr4S15920.10, Jcr4S16003.10, Jcr4S16103.10, Jcr4S16141.10, Jcr4S16233.10, Jcr4S16254.10, Jcr4S16516.10,
Jcr4S16925.30, Jcr4S17895.30, Jcr4S18149.10, Jcr4S18719.10, Jcr4S18792.10, Jcr4S18926.20, Jcr4S19073.10, Jcr4S19115.10, Jcr4S19295.10, Jcr4S19482.10, Jcr4S20002.10, Jcr4S20029.10, Jcr4S20152.10, Jcr4S20268.20, Jcr4S20276.10, Jcr4S20381.10, Jcr4S20381.20, Jcr4S20556.20, Jcr4S20559.10, Jcr4S20634.10, Jcr4S20641.10, Jcr4S21108.10, Jcr4S21190.10, Jcr4S21283.20, Jcr4S21380.20,
Jcr4S21571.20, Jcr4S21920.10, Jcr4S22678.10, Jcr4S22945.10, Jcr4S23305.10, Jcr4S23510.10, Jcr4S24460.10, Jcr4S24770.10, Jcr4S24936.10, Jcr4S25903.10, Jcr4S25947.10, Jcr4S27236.20, Jcr4S27303.10, Jcr4S27315.10, Jcr4S27370.10, Jcr4S27441.10, Jcr4S27502.10, Jcr4S27684.10, Jcr4S27734.10, Jcr4S28227.20, Jcr4S28476.10, Jcr4U29037.10, Jcr4U29282.10, Jcr4U29325.10, Jcr4U29372.10,
Jcr4U29413.30, Jcr4U29435.10, Jcr4U29448.30, Jcr4U29930.20, Jcr4U29935.10, Jcr4U29946.10, Jcr4U30046.10, Jcr4U30961.10, Jcr4U31052.10, Jcr4U31253.10, Jcr4U31253.20, Jcr4U31271.20, Jcr4U31384.20, Jcr4U32192.20, Jcr4U34325.10, Jcr4U35012.10, Jcr4U35148.10, Jcr4U37202.10, Jcr4U37339.10
